A KEGG organism pathway
Organism: Mustela lutreola (European mink) (Eukaryotes > Animals > Mammals > Carnivora)
The steps and any description are KEGG's general ones. This genome's genes are matched to them by orthology.

Interactions and regulation (reference wiring, genes placed by orthology):
* Key: -> activation, -| inhibition, => induced expression, =| repressed expression, --- binding, -+- dissociation, ..> indirect effect, -/- lost interaction, ... state change.
* PTPRC -> LCK; FYN (dephosphorylation)
* FYN -> LCK; 131808568 [ZAP70] (phosphorylation)
* LCK -> 131808568 [ZAP70] (phosphorylation)
* 131808568 [ZAP70] --- CD247; DLG1
* 131808568 [ZAP70] -> MAPK13 group (MAPK13, MAPK14, MAPK12, MAPK11); LAT; LCP2 (phosphorylation)
* CD247 --- FYN (phosphorylation)
* DLG1 --- MAPK13 group
* MAPK13 group -> NFATC2 group (NFATC2, NFATC1, NFATC3, 131838931 [NFATC3]) (indirect effect)
* NFATC2 group => IL2; IL4; IL5; IL10; IFNG; CSF2; TNF; CDK4
* LAT --- GRAP2
* GRAP2 --- LCP2
* CD4/CD8A/CD8B --- LCK
* 131836598 [CD3E] --- FYN (phosphorylation)
* CBLB -| LCK; FYN (ubiquitination)
* CBLB -| 131808568 [ZAP70] (ubiquitination)
* NCK1 --- LCP2
* NCK1 -> PAK1 group (PAK1, PAK2, PAK3, PAK4, PAK5, PAK6) (phosphorylation)
* GRB2 --- LAT
* GRB2 -> SOS2/SOS1
* SOS2/SOS1 -> RASGRP1
* RASGRP1 -> HRAS group (HRAS, KRAS, NRAS, 131810524 [NRAS])
* HRAS group ..> FOS/JUN
* HRAS group -> RAF1
* RAF1 -> MAP2K1/MAP2K2 (phosphorylation)
* MAP2K1/MAP2K2 -> MAPK1/MAPK3 (phosphorylation)
* MAPK1/MAPK3 -> FOS/JUN (phosphorylation)
* FOS/JUN => IL2; IL4; IL5; IL10; IFNG; CSF2; TNF; CDK4
* ITK/TEC --- LCP2
* ITK/TEC -> VAV3/VAV2/VAV1; PLCG1 (phosphorylation)
* VAV3/VAV2/VAV1 --- LCP2
* VAV3/VAV2/VAV1 -> CDC42 group (CDC42, RHOA, 131810066 [CDC42], 131811594 [CDC42], 131833155 [CDC42], 131811641 [RHOA])
* PLCG1 --- LCP2; LAT
* PLCG1 is linked to PRKCQ and RASGRP1 via Diacylglycerol
* PLCG1 -> D-myo-Inositol 1,4,5-trisphosphate
* PRKCQ -> MAP3K7
* PRKCQ -> CARD11 (phosphorylation)
* MAP3K7 -> IKBKB (phosphorylation)
* IKBKB phosphorylates NFKBIB/NFKBIA/NFKBIE
* NFKBIB/NFKBIA/NFKBIE -+- NFKB1/RELA
* NFKB1/RELA => IL2; IL4; IL5; IL10; IFNG; CSF2; TNF; CDK4
* Calcium cation -> PPP3CB group (PPP3CB, PPP3CA, PPP3CC, PPP3R2)
* PPP3CB group -> NFATC2 group (dephosphorylation)
* PTPN6/PTPN11 --- PDCD1; CTLA4
* PTPN6/PTPN11 -| 131808568 [ZAP70]; CD247; PIK3CD group (PIK3CD, PIK3CB, PIK3CA, PIK3R3, PIK3R2, PIK3R1) (dephosphorylation)
* PDCD1 -> PPP2CB group (PPP2CB, PPP2R1A, PPP2R1B, PPP2R2C, PPP2R2D, PPP2R2B, PPP2R2A, PPP2R3B, PPP2R3A, PPP2R3C, PPP2R5A, PPP2R5B, PPP2R5D, PPP2R5E, PPP2R5C)
* PPP2CB group -| AKT3/AKT2/AKT1 (dephosphorylation)
* AKT3/AKT2/AKT1 -| GSK3B (phosphorylation)
* AKT3/AKT2/AKT1 -> MAP3K8 (phosphorylation)
* MAP3K8 -> MAP3K14 (phosphorylation)
* MAP3K14 -> the complex of IKBKB + IKBKG + CHUK (phosphorylation)
* GSK3B -| NFATC2 group (phosphorylation)
* PIK3CD group is linked to AKT3/AKT2/AKT1 via Phosphatidylinositol-3,4,5-trisphosphate
* PIK3CD group is linked to PDPK1 (relation type not given)
* PDPK1 -> AKT3/AKT2/AKT1 (phosphorylation)
* BCL10 --- MAP3K7
* the complex of MALT1 + BCL10 + CARD11 -> IKBKG (ubiquitination)
* MAP2K7 -> MAP3K7; MAPK8/MAPK10/MAPK9 (phosphorylation)
* MAPK8/MAPK10/MAPK9 -> FOS/JUN (phosphorylation)
* ICOS -> CD40LG; PIK3CD group
* CD28 -> GRB2; PIK3CD group

Genes:
* PIK3CD (131809015): phosphatidylinositol 4,5-bisphosphate 3-kinase catalytic subunit delta isoform isoform X1 [K00922; EC 2.7.1.153]
* PIK3CB (131824589): phosphatidylinositol 4,5-bisphosphate 3-kinase catalytic subunit beta isoform isoform X1 [K00922; EC 2.7.1.153]
* PIK3CA (131824847): phosphatidylinositol 4,5-bisphosphate 3-kinase catalytic subunit alpha isoform [K00922; EC 2.7.1.153]
* PLCG1 (131807620): 1-phosphatidylinositol 4,5-bisphosphate phosphodiesterase gamma-1 isoform X1 [K01116; EC 3.1.4.11]
* CDK4 (131838541): cyclin-dependent kinase 4 isoform X1 [K02089; EC 2.7.11.22]
* NFKB1 (131829855): nuclear factor NF-kappa-B p105 subunit isoform X1 [K02580]
* NFKBIB (131817751): NF-kappa-B inhibitor beta isoform X1 [K02581]
* PIK3R3 (131810162): phosphatidylinositol 3-kinase regulatory subunit gamma isoform X1 [K02649]
* PIK3R2 (131823754): phosphatidylinositol 3-kinase regulatory subunit beta [K02649]
* PIK3R1 (131832309): phosphatidylinositol 3-kinase regulatory subunit alpha isoform X1 [K02649]
* HRAS (131818337): GTPase HRas isoform X1 [K02833]
* GSK3B (131825080): glycogen synthase kinase-3 beta isoform X1 [K03083; EC 2.7.11.26]
* SOS2 (131836536): son of sevenless homolog 2 isoform X1 [K03099]
* SOS1 (131840500): son of sevenless homolog 1 isoform X1 [K03099]
* TNF (131834372): tumor necrosis factor isoform X1 [K03156]
* CD40LG (131821750): CD40 ligand [K03161]
* PPP2R1A (131817379): serine/threonine-protein phosphatase 2A 65 kDa regulatory subunit A alpha isoform [K03456]
* PPP2R1B (131835761): serine/threonine-protein phosphatase 2A 65 kDa regulatory subunit A beta isoform isoform X1 [K03456]
* PPP3CB (131828824): serine/threonine-protein phosphatase 2B catalytic subunit beta isoform isoform X1 [K04348; EC 3.1.3.16]
* PPP3CA (131829901): protein phosphatase 3 catalytic subunit alpha isoform X1 [K04348; EC 3.1.3.16]
* PPP3CC (131834170): serine/threonine-protein phosphatase 2B catalytic subunit gamma isoform isoform X1 [K04348; EC 3.1.3.16]
* RASGRP1 (131836093): RAS guanyl-releasing protein 1 isoform X1 [K04350]
* PPP2R2C (131826440): protein phosphatase 2, regulatory subunit B, gamma isoform X1 [K04354]
* PPP2R2D (131830528): serine/threonine-protein phosphatase 2A 55 kDa regulatory subunit B delta isoform isoform X1 [K04354]
* PPP2R2B (131832215): serine/threonine-protein phosphatase 2A 55 kDa regulatory subunit B beta isoform isoform X1 [K04354]
* PPP2R2A (131833907): serine/threonine-protein phosphatase 2A 55 kDa regulatory subunit B alpha isoform isoform X1 [K04354]
* GRB2 (131816784): growth factor receptor-bound protein 2 [K04364]
* RAF1 (131824239): RAF proto-oncogene serine/threonine-protein kinase isoform X1 [K04366; EC 2.7.11.1]
* MAP2K1 (131835957): dual specificity mitogen-activated protein kinase kinase 1 isoform X1 [K04368; EC 2.7.12.2]
* MAP2K2 (131823312): dual specificity mitogen-activated protein kinase kinase 2 [K04369; EC 2.7.12.2]
* MAPK1 (131811758): mitogen-activated protein kinase 1 [K04371; EC 2.7.11.24]
* MAPK3 (131820131): mitogen-activated protein kinase 3 [K04371; EC 2.7.11.24]
* FOS (131836857): protein c-Fos [K04379]
* PPP2CB (131820528): serine/threonine-protein phosphatase 2A catalytic subunit beta isoform [K04382; EC 3.1.3.16]
* CDC42 (131808912): cell division control protein 42 homolog isoform X1 [K04393]
* 131810066: cell division control protein 42 homolog [K04393]
* 131811594: cell division control protein 42 homolog [K04393]
* 131833155: cell division control protein 42 homolog [K04393]
* PAK1 (131840354): serine/threonine-protein kinase PAK 1 [K04409; EC 2.7.11.1]
* PAK2 (131824683): serine/threonine-protein kinase PAK 2 isoform X1 [K04410; EC 2.7.11.1]
* MAP3K8 (131838106): mitogen-activated protein kinase kinase kinase 8 isoform X1 [K04415; EC 2.7.11.25]
* MAP3K7 (131833596): mitogen-activated protein kinase kinase kinase 7 isoform X1 [K04427; EC 2.7.11.25]
* MAP2K7 (131823426): dual specificity mitogen-activated protein kinase kinase 7 isoform X1 [K04431; EC 2.7.12.2]
* MAPK8 (131828723): mitogen-activated protein kinase 8 isoform X1 [K04440; EC 2.7.11.24]
* MAPK10 (131831160): mitogen-activated protein kinase 10 isoform X1 [K04440; EC 2.7.11.24]
* MAPK9 (131832665): mitogen-activated protein kinase 9 isoform X1 [K04440; EC 2.7.11.24]
* MAPK13 (131834189): mitogen-activated protein kinase 13 isoform X1 [K04441; EC 2.7.11.24]
* MAPK14 (131834191): mitogen-activated protein kinase 14 isoform X1 [K04441; EC 2.7.11.24]
* MAPK12 (131839655): mitogen-activated protein kinase 12 isoform X1 [K04441; EC 2.7.11.24]
* MAPK11 (131839656): mitogen-activated protein kinase 11 [K04441; EC 2.7.11.24]
* NFATC1 (131810821): nuclear factor of activated T-cells, cytoplasmic 1 isoform X1 [K04446]
* JUN (131809019): transcription factor Jun [K04448]
* AKT3 (131815063): RAC-gamma serine/threonine-protein kinase isoform X1 [K04456; EC 2.7.11.1]
* AKT2 (131817507): RAC-beta serine/threonine-protein kinase isoform X1 [K04456; EC 2.7.11.1]
* AKT1 (131837056): RAC-alpha serine/threonine-protein kinase [K04456; EC 2.7.11.1]
* MAP3K14 (131817097): mitogen-activated protein kinase kinase kinase 14 [K04466; EC 2.7.11.25]
* CHUK (131828549): inhibitor of nuclear factor kappa-B kinase subunit alpha isoform X1 [K04467; EC 2.7.11.10]
* 131811641: transforming protein RhoA-like [K04513]
* RHOA (131823928): transforming protein RhoA [K04513]
* IFNG (131839127): interferon gamma [K04687]
* NFKBIA (131836470): NF-kappa-B inhibitor alpha [K04734]
* RELA (131815578): transcription factor p65 [K04735]
* CSF2 (131832013): granulocyte-macrophage colony-stimulating factor [K05427]
* IL5 (131832021): interleukin-5 [K05428]
* IL2 (131828386): interleukin-2 [K05429]
* IL4 (131831369): interleukin-4 [K05430]
* IL10 (131815004): interleukin-10 [K05443]
* PTPN6 (131838464): tyrosine-protein phosphatase non-receptor type 6 [K05697; EC 3.1.3.48]
* FYN (131833494): tyrosine-protein kinase Fyn isoform X1 [K05703; EC 2.7.10.2]
* VAV3 (131810028): guanine nucleotide exchange factor VAV3 isoform X1 [K05730]
* VAV2 (131812504): guanine nucleotide exchange factor VAV2 isoform X1 [K05730]
* VAV1 (131823393): proto-oncogene vav isoform X1 [K05730]
* PAK3 (131821335): serine/threonine-protein kinase PAK 3 isoform X1 [K05733; EC 2.7.11.1]
* PAK4 (131817960): serine/threonine-protein kinase PAK 4 [K05734; EC 2.7.11.1]
* PAK6 (131836104): serine/threonine-protein kinase PAK 6 [K05735; EC 2.7.11.1]
* PAK5 (131808081): serine/threonine-protein kinase PAK 5 [K05736; EC 2.7.11.1]
* LCK (131809629): tyrosine-protein kinase Lck [K05856; EC 2.7.10.2]
* NFKBIE (131834033): NF-kappa-B inhibitor epsilon [K05872]
* PPP3R2 (131812695): calcineurin subunit B type 2 [K06268]
* PDPK1 (131819765): 3-phosphoinositide-dependent protein kinase 1 isoform X1 [K06276; EC 2.7.11.1]
* 131836621: T-cell surface glycoprotein CD3 delta chain [K06450]
* 131836598: T-cell surface glycoprotein CD3 epsilon chain isoform X1 [K06451]
* 131836608: T-cell surface glycoprotein CD3 gamma chain [K06452]
* CD247 (131814729): T-cell surface glycoprotein CD3 zeta chain isoform X1 [K06453]
* CD4 (131838466): T-cell surface glycoprotein CD4 isoform X1 [K06454]
* CD8A (131840414): T-cell surface glycoprotein CD8 alpha chain [K06458]
* CD8B (131840415): T-cell surface glycoprotein CD8 beta chain [K06459]
* CD28 (131827543): CD28 antigen [K06470]
* PTPRC (131815089): receptor-type tyrosine-protein phosphatase C [K06478; EC 3.1.3.48]
* CTLA4 (131827542): cytotoxic T-lymphocyte-associated protein 4 [K06538]
* ICOS (131827541): inducible T-cell co-stimulator [K06713]
* PDCD1 (131827233): programmed cell death protein 1 [K06744]
* IKBKB (131820342): inhibitor of nuclear factor kappa-B kinase subunit beta isoform X1 [K07209; EC 2.7.11.10]
* IKBKG (131822182): NF-kappa-B essential modulator isoform X1 [K07210]
* PTPN11 (131811048): tyrosine-protein phosphatase non-receptor type 11 isoform X1 [K07293; EC 3.1.3.48]
* 131808568: tyrosine-protein kinase ZAP-70 [K07360; EC 2.7.10.2]
* LCP2 (131831899): lymphocyte cytosolic protein 2 [K07361]
* LAT (131819447): LOW QUALITY PROTEIN: linker for activation of T-cells family member 1 [K07362]
* ITK (131831830): tyrosine-protein kinase ITK/TSK [K07363; EC 2.7.10.2]
* TEC (131824308): tyrosine-protein kinase Tec [K07364; EC 2.7.10.2]
* NCK1 (131824574): NCK adaptor protein 1 [K07365]
* GRAP2 (131839504): GRB2-related adapter protein 2 [K07366]
* CARD11 (131819352): caspase recruitment domain-containing protein 11 [K07367]
* BCL10 (131809582): B-cell lymphoma/leukemia 10 [K07368]
* MALT1 (131811081): mucosa-associated lymphoid tissue lymphoma translocation protein 1 isoform X1 [K07369; EC 3.4.22.-]
* KRAS (131838926): GTPase KRas isoform X1 [K07827]
* NRAS (131810307): GTPase NRas isoform X1 [K07828]
* 131810524: LOW QUALITY PROTEIN: GTPase NRas-like [K07828]
* PPP2R3B (131821562): serine/threonine-protein phosphatase 2A regulatory subunit B'' subunit beta isoform X1 [K11583]
* PPP2R3A (131824568): serine/threonine-protein phosphatase 2A regulatory subunit B'' subunit alpha isoform X1 [K11583]
* PPP2R3C (131836465): serine/threonine-protein phosphatase 2A regulatory subunit B'' subunit gamma [K11583]
* PPP2R5A (131814406): serine/threonine-protein phosphatase 2A 56 kDa regulatory subunit alpha isoform [K11584]
* PPP2R5B (131815027): serine/threonine-protein phosphatase 2A 56 kDa regulatory subunit beta isoform [K11584]
* PPP2R5D (131833991): serine/threonine-protein phosphatase 2A 56 kDa regulatory subunit delta isoform isoform X1 [K11584]
* PPP2R5E (131836664): serine/threonine-protein phosphatase 2A 56 kDa regulatory subunit epsilon isoform isoform X1 [K11584]
* PPP2R5C (131836998): serine/threonine-protein phosphatase 2A 56 kDa regulatory subunit gamma isoform isoform X1 [K11584]
* DLG1 (131824691): disks large homolog 1 isoform X1 [K12076]
* NFATC2 (131807426): nuclear factor of activated T-cells, cytoplasmic 2 isoform X1 [K17332]
* NFATC3 (131818512): nuclear factor of activated T-cells, cytoplasmic 3 isoform X1 [K17333]
* 131838931: LOW QUALITY PROTEIN: nuclear factor of activated T-cells, cytoplasmic 3-like [K17333]
* PRKCQ (131838071): protein kinase C theta type isoform X1 [K18052; EC 2.7.11.13]
* CBLB (131825173): E3 ubiquitin-protein ligase CBL-B isoform X1 [K22517; EC 2.3.2.27]

Name of this pathway: T cell receptor signaling pathway - Mustela lutreola (European mink)
KEGG pathway mlk04660
Class: Organismal Systems > Immune system
